GMP biosynthesis in Sinocyclocheilus anshuiensis

Class: Purine metabolism. Proteins placed by automatic annotation (unreviewed entries).

Sub-pathway: GMP from XMP (L-Gln route)
Step 1 of 1: GMP synthase (glutamine-hydrolyzing) (EC 6.3.5.2). Genes: gmps (A0A671KJJ9), LOC107675609 (A0A671M4N9)
  XMP + L-glutamine + ATP + H2O = GMP + L-glutamate + AMP + diphosphate + 2 H(+) [RHEA:11680]

Not placed at a step:
Other members. Genes: gmps (A0A671KQB7)
